Molybdopterin biosynthesis in Megalodesulfovibrio gigas DSM 1382 = ATCC 19364

Class: Cofactor biosynthesis. Proteins placed by automatic annotation (unreviewed entries).

Member: molybdopterin synthase (EC 2.8.1.12). Genes: DGI_2572 (T2GCK0)
  2 [molybdopterin-synthase sulfur-carrier protein]-C-terminal-Gly-aminoethanethioate + cyclic pyranopterin phosphate + H2O = molybdopterin + 2 [molybdopterin-synthase sulfur-carrier protein]-C-terminal Gly-Gly + 2 H(+) [RHEA:26333]
Member: molybdopterin molybdotransferase (EC 2.10.1.1). Genes: DGI_0644 (T2G8W5), DGI_0901 (T2GA52), DGI_2289 (T2GCL8)
  adenylyl-molybdopterin + molybdate = Mo-molybdopterin + AMP + H(+) [RHEA:35047]
Member: GTP 3',8-cyclase (EC 4.1.99.22). Genes: moaA (DGI_0763, T2G9U0)
  GTP + AH2 + S-adenosyl-L-methionine = (8S)-3',8-cyclo-7,8-dihydroguanosine 5'-triphosphate + 5'-deoxyadenosine + L-methionine + A + H(+) [RHEA:49576]
Member: cyclic pyranopterin monophosphate synthase (EC 4.6.1.17). Genes: moaC (DGI_0268, T2G7N1)
  (8S)-3',8-cyclo-7,8-dihydroguanosine 5'-triphosphate = cyclic pyranopterin phosphate + diphosphate [RHEA:49580]
Other members. Genes: DGI_3088 (T2GDY9)
